Pathway: Glycolysis / Gluconeogenesis - Solidesulfovibrio magneticus
KEGG pathway dma00010
Organism: Solidesulfovibrio magneticus (Prokaryotes > Bacteria > Thermodesulfobacteriota > Solidesulfovibrio)
Projected from a reference pathway through KEGG orthologs, so not all of it need apply to this organism.
Class: Metabolism > Carbohydrate metabolism

Glycolysis (Embden-Meyerhof pathway), glucose => pyruvate (module M00001, complete in this genome)
1) alpha-D-Glucose => alpha-D-Glucose 6-phosphate. ATP + alpha-D-Glucose <=> ADP + alpha-D-Glucose 6-phosphate (R01786, EC 2.7.1.2). Catalysed by glucokinase: DMR_11000.
2) alpha-D-Glucose 6-phosphate <=> D-Fructose 6-phosphate (R13199, EC 5.3.1.9). Catalysed by glucose-6-phosphate isomerase: pgi (DMR_22840).
3) D-Fructose 6-phosphate => D-Fructose 1,6-bisphosphate. ATP + D-Fructose 6-phosphate <=> ADP + D-Fructose 1,6-bisphosphate (R00756, EC 2.7.1.11). Catalysed by 6-phosphofructokinase 1: DMR_35530, DMR_38050.
4) D-Fructose 1,6-bisphosphate <=> Glycerone phosphate + D-Glyceraldehyde 3-phosphate (R01068, EC 4.1.2.13). Catalysed by fructose-bisphosphate aldolase, class II: DMR_45520; fructose-bisphosphate aldolase, class I: DMR_06140, fbaB (DMR_42330); fructose-bisphosphate aldolase / 2-amino-3,7-dideoxy-D-threo-hept-6-ulosonate synthase: DMR_05370, DMR_19010.
5) Glycerone phosphate <=> D-Glyceraldehyde 3-phosphate. D-Glyceraldehyde 3-phosphate <=> Glycerone phosphate (R01015, EC 5.3.1.1). Catalysed by triosephosphate isomerase (TIM): tpiA (DMR_18320).
6) D-Glyceraldehyde 3-phosphate <=> 3-Phospho-D-glyceroyl phosphate. D-Glyceraldehyde 3-phosphate + Orthophosphate + NAD+ <=> 3-Phospho-D-glyceroyl phosphate + NADH + H+ (R01061, EC 1.2.1.12). Catalysed by glyceraldehyde 3-phosphate dehydrogenase (phosphorylating): gap (DMR_19210), gap (DMR_28790).
7) 3-Phospho-D-glyceroyl phosphate <=> 3-Phospho-D-glycerate. ATP + 3-Phospho-D-glycerate <=> ADP + 3-Phospho-D-glyceroyl phosphate (R01512, EC 2.7.2.3). Catalysed by phosphoglycerate kinase: pgk (DMR_18310).
8) 3-Phospho-D-glycerate <=> 2-Phospho-D-glycerate. 2-Phospho-D-glycerate <=> 3-Phospho-D-glycerate (R01518, EC 5.4.2.11, 5.4.2.12). Catalysed by 2,3-bisphosphoglycerate-dependent phosphoglycerate mutase: gpmA (DMR_31320); 2,3-bisphosphoglycerate-independent phosphoglycerate mutase: gpmI (DMR_25420); 2,3-bisphosphoglycerate-independent phosphoglycerate mutase: DMR_28980.
9) 2-Phospho-D-glycerate <=> Phosphoenolpyruvate. 2-Phospho-D-glycerate <=> Phosphoenolpyruvate + H2O (R00658, EC 4.2.1.11). Catalysed by enolase 1/2/3: eno (DMR_11660).
10) Phosphoenolpyruvate => Pyruvate. ATP + Pyruvate <=> ADP + Phosphoenolpyruvate (R00200, EC 2.7.1.40). Catalysed by pyruvate kinase: pyk (DMR_05180).

Gluconeogenesis, oxaloacetate => fructose-6P (module M00003, complete in this genome)
1) Oxaloacetate => Phosphoenolpyruvate. ATP + Oxaloacetate <=> ADP + Phosphoenolpyruvate + CO2 (R00341, EC 4.1.1.49). Catalysed by phosphoenolpyruvate carboxykinase (ATP): DMR_26700.
2) Phosphoenolpyruvate <=> 2-Phospho-D-glycerate. Reaction R00658 (eno), as in step 9 of module M00001.
3) 2-Phospho-D-glycerate <=> 3-Phospho-D-glycerate. Reaction R01518 (gpmA, gpmI, DMR_28980), as in step 8 of module M00001.
4) 3-Phospho-D-glycerate <=> 3-Phospho-D-glyceroyl phosphate. Reaction R01512 (pgk), as in step 7 of module M00001.
5) 3-Phospho-D-glyceroyl phosphate <=> D-Glyceraldehyde 3-phosphate. Reaction R01061 (gap), as in step 6 of module M00001.
6) D-Glyceraldehyde 3-phosphate <=> Glycerone phosphate. Reaction R01015 (tpiA), as in step 5 of module M00001.
7) Glycerone phosphate + D-Glyceraldehyde 3-phosphate <=> D-Fructose 1,6-bisphosphate. Reaction R01068 (DMR_45520, DMR_06140, fbaB, DMR_05370, DMR_19010), as in step 4 of module M00001.
8) D-Fructose 1,6-bisphosphate => D-Fructose 6-phosphate. D-Fructose 1,6-bisphosphate + H2O <=> D-Fructose 6-phosphate + Orthophosphate (R00762, EC 3.1.3.11). Catalysed by fructose-1,6-bisphosphatase II: glpX (DMR_21070); fructose-1,6-bisphosphatase I: fbp (DMR_21630).

Further reactions
* Pyruvate <=> Acetyl-CoA. 2 Reduced ferredoxin + Acetyl-CoA + CO2 + 2 H+ <=> 2 Oxidized ferredoxin + Pyruvate + CoA (R01196, EC 1.2.7.1, 1.2.7.11). Catalysed by 2-oxoglutarate/2-oxoacid ferredoxin oxidoreductase subunit alpha: vorB (DMR_07380), korA (DMR_18770); 2-oxoglutarate/2-oxoacid ferredoxin oxidoreductase subunit beta: DMR_07370, korB (DMR_18780); pyruvate-ferredoxin/flavodoxin oxidoreductase: nifJ (DMR_20070).
* Enzyme N6-(dihydrolipoyl)lysine <=> Enzyme N6-(lipoyl)lysine. Enzyme N6-(dihydrolipoyl)lysine + NAD+ <=> Enzyme N6-(lipoyl)lysine + NADH + H+ (R07618, EC 1.8.1.4). Catalysed by dihydrolipoyl dehydrogenase: DMR_31800.
* beta-D-Glucose => beta-D-Glucose 6-phosphate. ATP + beta-D-Glucose <=> ADP + beta-D-Glucose 6-phosphate (R01600, EC 2.7.1.2). Catalysed by glucokinase: DMR_11000.
* alpha-D-Glucose 6-phosphate <=> beta-D-Glucose 6-phosphate (R02739, EC 5.3.1.9). Catalysed by glucose-6-phosphate isomerase: pgi.
* alpha-D-Glucose 6-phosphate <=> beta-D-Fructose 6-phosphate (R02740, EC 5.3.1.9). Catalysed by glucose-6-phosphate isomerase: pgi.
* Pyruvate <=> Phosphoenolpyruvate. ATP + Pyruvate + H2O <=> AMP + Phosphoenolpyruvate + Orthophosphate (R00199, EC 2.7.9.2). Catalysed by pyruvate, water dikinase: DMR_28090, DMR_35020, DMR_37260, DMR_38720, DMR_42440.
* Acetyl-CoA => Acetate. ATP + Acetate + CoA <=> ADP + Acetyl-CoA + Orthophosphate (R00229, EC 6.2.1.13). Catalysed by acetate---CoA ligase (ADP-forming): DMR_20040.
* Acetate => Acetyl-CoA. ATP + Acetate + CoA <=> AMP + Diphosphate + Acetyl-CoA (R00235, EC 6.2.1.1). Catalysed by acetyl-CoA synthetase: acs (DMR_06660), acsA (DMR_17770), acs (DMR_19670).
* Ethanol <=> Acetaldehyde. Ethanol + NAD+ <=> Acetaldehyde + NADH + H+ (R00754, EC 1.1.1.1). Catalysed by alcohol dehydrogenase: DMR_02380; alcohol dehydrogenase: DMR_01890, DMR_16700.
* D-Glucose 1-phosphate => alpha-D-Glucose. D-Glucose 1-phosphate + H2O <=> alpha-D-Glucose + Orthophosphate (R00947, EC 3.1.3.10). Catalysed by glucose-1-phosphatase: DMR_15950.
* D-Glucose 1-phosphate <=> alpha-D-Glucose 6-phosphate (R00959, EC 5.4.2.2). Catalysed by phosphoglucomutase: pgm (DMR_25390); phosphomannomutase / phosphoglucomutase: DMR_27100.

Modules complete in this genome
* Glycolysis, core module involving three-carbon compounds (M00002)
* Gluconeogenesis, oxaloacetate => fructose-6P (M00003)
* Glycolysis (Embden-Meyerhof pathway), glucose => pyruvate (M00001)
* Pyruvate oxidation, pyruvate => acetyl-CoA (M00307)
